Organism: Mucilaginibacter mali. Proteins placed by automatic annotation (unreviewed entries).

Member: glycerol-3-phosphate dehydrogenase [NAD(P)(+)] (EC 1.1.1.94); glycerol-3-phosphate dehydrogenase (NAD(+)) (EC 1.1.1.8). Genes: gpsA (HQ865_22450, A0A7D4QF27)
  sn-glycerol 3-phosphate + NAD(+) = dihydroxyacetone phosphate + NADH + H(+) [RHEA:11092]
  sn-glycerol 3-phosphate + NADP(+) = dihydroxyacetone phosphate + NADPH + H(+) [RHEA:11096]

Pathway: glycerophospholipid metabolism (membrane lipid metabolism) in Mucilaginibacter mali.
